# Vesicle trafficking > post-Golgi trafficking > vesicle tethering > RAB5-RAB7-dependent pathway > RAB5 plant-specific effector (PUF2)

Organism: Beta vulgaris
Source: MapMan bin assignment (PLAZA 5.0)

Genes assigned to this bin (1):
- EL10As2g23157

Identifier: 22.3.4.5.4
Parent bin: Vesicle trafficking > post-Golgi trafficking > vesicle tethering > RAB5-RAB7-dependent pathway
